MapMan bin: Amino acid metabolism > biosynthesis > aspartate family > asparagine > glutamine-dependent asparagine synthetase
Species: Tripterygium wilfordii
Database: MapMan bin assignment (PLAZA 5.0)
Identifier: 4.1.2.1.1
Parent bin: Amino acid metabolism > biosynthesis > aspartate family > asparagine

Genes assigned to this bin (3):
- TWI31G0660
- TWI53G1905
- TWI79G0852
